Dimethylallyl diphosphate biosynthesis in Rhodovulum marinum

Class: Isoprenoid biosynthesis. Proteins placed by automatic annotation (unreviewed entries).

Sub-pathway: dimethylallyl diphosphate from (2E)-4-hydroxy-3-methylbutenyl diphosphate
Step 1 of 1: 4-hydroxy-3-methylbut-2-enyl diphosphate reductase (EC 1.17.7.4). Genes: ispH (EV662_107161, A0A4R2PWV1)
  isopentenyl diphosphate + 2 oxidized [2Fe-2S]-[ferredoxin] + H2O = (2E)-4-hydroxy-3-methylbut-2-enyl diphosphate + 2 reduced [2Fe-2S]-[ferredoxin] + 2 H(+) [RHEA:24488]
  dimethylallyl diphosphate + 2 oxidized [2Fe-2S]-[ferredoxin] + H2O = (2E)-4-hydroxy-3-methylbut-2-enyl diphosphate + 2 reduced [2Fe-2S]-[ferredoxin] + 2 H(+) [RHEA:24825]

Sub-pathway: dimethylallyl diphosphate from isopentenyl diphosphate
Step 1 of 1: isopentenyl-diphosphate Delta-isomerase (EC 5.3.3.2). Genes: idi (EV662_11460, A0A4R2PV86)
  isopentenyl diphosphate = dimethylallyl diphosphate [RHEA:23284]
